A KEGG organism pathway
Organism: Puma concolor (puma) (Eukaryotes > Animals > Mammals > Carnivora)
Genes are placed on KEGG's reference pathway by orthology. The organism may not use every step.

## Genes
* WNT3A (112856886): protein Wnt-3a [K00312]
* HMOX1 (112863337): heme oxygenase 1 [K00510; EC 1.14.14.18]
* DNMT1 (112852259): LOW QUALITY PROTEIN: DNA (cytosine-5)-methyltransferase 1 [K00558; EC 2.1.1.37]
* PIK3CD (112848856): phosphatidylinositol 4,5-bisphosphate 3-kinase catalytic subunit delta isoform [K00922; EC 2.7.1.153]
* PIK3CB (112849397): phosphatidylinositol 4,5-bisphosphate 3-kinase catalytic subunit beta isoform [K00922; EC 2.7.1.153]
* PIK3CA (112849524): phosphatidylinositol 4,5-bisphosphate 3-kinase catalytic subunit alpha isoform [K00922; EC 2.7.1.153]
* PTEN (112851584): phosphatidylinositol 3,4,5-trisphosphate 3-phosphatase and dual-specificity protein phosphatase PTEN [K01110; EC 3.1.3.16, 3.1.3.48, 3.1.3.67]
* PLCG1 (112869500): 1-phosphatidylinositol 4,5-bisphosphate phosphodiesterase gamma-1 [K01116; EC 3.1.4.11]
* PLAU (112854416): urokinase-type plasminogen activator [K01348; EC 3.4.21.73]
* MMP9 (112869471): LOW QUALITY PROTEIN: matrix metalloproteinase-9 [K01403; EC 3.4.24.35]
* GLS2 (112863546): glutaminase liver isoform, mitochondrial [K01425; EC 3.5.1.2]
* GLS (112866552): glutaminase kidney isoform, mitochondrial [K01425; EC 3.5.1.2]
* APC (112860216): adenomatous polyposis coli protein isoform X1 [K02085]
* CDK6 (112866704): cyclin-dependent kinase 6 [K02091; EC 2.7.11.22]
* BCL2 (112868295): LOW QUALITY PROTEIN: apoptosis regulator Bcl-2 [K02161]
* BCL2L2 (112855222): bcl-2-like protein 2 [K02163]
* CASP3 (112870035): caspase-3 isoform X1 [K02187; EC 3.4.22.56]
* FZD3 (112858405): frizzled-3 [K02329]
* MCL1 (112848641): myeloid leukemia cell differntiation protein MCL-1 [K02539]
* NFKB1 (112858048): nuclear factor NF-kappa-B p105 subunit isoform X1 [K02580]
* PIK3R1 (112861619): phosphatidylinositol 3-kinase regulatory subunit alpha isoform X1 [K02649]
* PIK3R3 (112868847): phosphoinositide-3-kinase regulatory subunit alpha/beta/delta [K02649]
* PRKCA (112864470): LOW QUALITY PROTEIN: protein kinase C alpha type [K02677; EC 2.7.11.13]
* SOS2 (112855446): son of sevenless homolog 2 [K03099]
* SOS1 (112864130): son of sevenless homolog 1 [K03099]
* EGFR (112860068): epidermal growth factor receptor [K04361; EC 2.7.10.1]
* PDGFRA (112858116): platelet-derived growth factor receptor alpha isoform X1 [K04363; EC 2.7.10.1]
* GRB2 (112864567): growth factor receptor-bound protein 2 isoform X1 [K04364]
* RAF1 (112859466): RAF proto-oncogene serine/threonine-protein kinase isoform X1 [K04366; EC 2.7.11.1]
* MAP2K1 (112855545): dual specificity mitogen-activated protein kinase kinase 1 [K04368; EC 2.7.12.2]
* MAP2K2 (112852828): dual specificity mitogen-activated protein kinase kinase 2 [K04369; EC 2.7.12.2]
* MAPK3 (112856394): mitogen-activated protein kinase 3 [K04371; EC 2.7.11.24]
* MAPK1 (112870302): mitogen-activated protein kinase 1 [K04371; EC 2.7.11.24]
* MYC (112859511): myc proto-oncogene protein [K04377]
* STMN1 (112870320): stathmin [K04381]
* CRK (112854202): adapter molecule crk isoform X1 [K04438]
* CRKL (112870314): crk-like protein [K04438]
* RPS6KA5 (112855001): ribosomal protein S6 kinase alpha-5 isoform X1 [K04445; EC 2.7.11.1]
* TP53 (112856999): LOW QUALITY PROTEIN: cellular tumor antigen p53 [K04451]
* MAPK7 (112857063): mitogen-activated protein kinase 7 [K04464; EC 2.7.11.24]
* CREBBP (112853175): CREB-binding protein [K04498; EC 2.3.1.48]
* EP300 (112863262): histone acetyltransferase p300 [K04498; EC 2.3.1.48]
* RHOA (112853046): transforming protein RhoA [K04513]
* ROCK1 (112868225): LOW QUALITY PROTEIN: rho-associated protein kinase 1 [K04514; EC 2.7.11.39]
* BMPR2 (112871614): bone morphogenetic protein receptor type-2 [K04671; EC 2.7.11.30]
* STAT3 (112853996): signal transducer and activator of transcription 3 [K04692]
* ATM (112866135): serine-protein kinase ATM isoform X1 [K04728; EC 2.7.11.1]
* ERBB2 (112854095): receptor tyrosine-protein kinase erbB-2 [K05083; EC 2.7.10.1]
* ERBB3 (112863755): receptor tyrosine-protein kinase erbB-3 [K05084; EC 2.7.10.1]
* PDGFRB (112860921): platelet-derived growth factor receptor beta isoform X1 [K05089; EC 2.7.10.1]
* MET (112866634): hepatocyte growth factor receptor [K05099; EC 2.7.10.1]
* VEGFA (112862794): vascular endothelial growth factor A [K05448]
* 112851620: ephrin-A4-like [K05462]
* EFNA5 (112860543): LOW QUALITY PROTEIN: ephrin-A5 [K05462]
* ABCB1 (112866678): multidrug resistance protein 1 [K05658; EC 7.6.2.2]
* ABCC1 (112853138): ATP-binding cassette, subfamily C (CFTR/MRP), member 1 [K05665; EC 7.6.2.3]
* RDX (112864888): radixin isoform X1 [K05762]
* PLCG2 (112857487): 1-phosphatidylinositol 4,5-bisphosphate phosphodiesterase gamma-2 [K05859; EC 3.1.4.11]
* CDC25B (112869246): M-phase inducer phosphatase 2 isoform X1 [K05866; EC 3.1.3.48]
* CDC25C (112860266): M-phase inducer phosphatase 3 isoform X1 [K05867; EC 3.1.3.48]
* HDAC2 (112862527): histone deacetylase 2 [K06067; EC 3.5.1.98]
* HDAC1 (112868534): histone deacetylase 1 isoform X1 [K06067; EC 3.5.1.98]
* TNXB (112853782): tenascin-X [K06252]
* TNR (112857664): tenascin-R isoform X1 [K06252]
* TNN (112857928): tenascin-N [K06252]
* TNC (112867095): tenascin [K06252]
* CD44 (112866089): CD44 antigen isoform X1 [K06256]
* SHC1 (112851716): SHC-transforming protein 1 [K06279]
* ITGA5 (112867444): integrin alpha-5 [K06484]
* ITGB3 (112862191): LOW QUALITY PROTEIN: integrin beta-3 [K06493]
* ABL1 (112871107): tyrosine-protein kinase ABL1 [K06619; EC 2.7.10.2]
* E2F3 (112853567): LOW QUALITY PROTEIN: transcription factor E2F3 [K06620]
* 112871737: cyclin-dependent kinase inhibitor 2A-like [K06621]
* CDKN1B (112867392): cyclin-dependent kinase inhibitor 1B [K06624]
* CDKN1A (112862831): cyclin-dependent kinase inhibitor 1 [K06625]
* CCNE1 (112851063): G1/S-specific cyclin-E1 isoform X1 [K06626]
* CCNE2 (112859481): G1/S-specific cyclin-E2 [K06626]
* MDM2 (112863934): E3 ubiquitin-protein ligase Mdm2 isoform X1 [K06643; EC 2.3.2.27]
* CDC25A (112852660): M-phase inducer phosphatase 1 isoform X1 [K06645; EC 3.1.3.48]
* MTOR (112848905): serine/threonine-protein kinase mTOR [K07203; EC 2.7.11.1]
* IKBKB (112858003): inhibitor of nuclear factor kappa-B kinase subunit beta [K07209; EC 2.7.11.10]
* CYP1B1 (112864309): cytochrome P450 1B1 [K07410; EC 1.14.14.1]
* CYP24A1 (112869096): vitamin D3 24-hydroxylase [K07436; EC 1.14.15.16]
* VIM (112867379): vimentin [K07606]
* KRAS (112868012): GTPase KRas isoform X1 [K07827]
* NRAS (112848478): GTPase NRas [K07828]
* MMP16 (112859316): matrix metalloproteinase-16 [K07996; EC 3.4.24.-]
* EZR (112862402): ezrin isoform X1 [K08007]
* DDIT4 (112854774): DNA-damage-inducible transcript 4 [K08270]
* ST14 (112865792): suppressor of tumorigenicity 14 protein [K08670; EC 3.4.21.109]
* HOXD10 (112871928): homeobox protein Hox-D10 [K09295]
* ZEB1 (112867189): zinc finger E-box-binding homeobox 1 [K09299]
* E2F2 (112862285): transcription factor E2F2 [K09389]
* RASSF1 (112852552): ras association domain-containing protein 1 isoform X1 [K09850]
* MDM4 (112857661): protein Mdm4 [K10127]
* SERPINB5 (112868361): serpin B5 [K10139]
* CCNG1 (112860508): cyclin G1 [K10145]
* TP63 (112849566): tumor protein 63 isoform X1 [K10149]
* CCND2 (112867915): G1/S-specific cyclin-D2 [K10151]
* TPM1 (112854982): tropomyosin alpha-1 chain isoform X1 [K10373]
* UBE2I (112853253): SUMO-conjugating enzyme UBC9 [K10577]
* BRCA1 (112854200): breast cancer type 1 susceptibility protein isoform X1 [K10605; EC 2.3.2.27]
* HDAC5 (112854066): LOW QUALITY PROTEIN: histone deacetylase 5 [K11406; EC 3.5.1.98]
* HDAC4 (112867663): LOW QUALITY PROTEIN: histone deacetylase 4 [K11406; EC 3.5.1.98]
* SIRT1 (112854631): NAD-dependent protein deacetylase sirtuin-1 isoform X1 [K11411; EC 2.3.1.286]
* EZH2 (112866486): [histone H3]-lysine27 N-trimethyltransferase EZH2 [K11430; EC 2.1.1.356]
* BMI1 (112867811): polycomb group RING finger protein 4 [K11459]
* DICER1 (112855209): endoribonuclease Dicer [K11592; EC 3.1.26.-]
* PTGS2 (112857635): prostaglandin-endoperoxide synthase 2 [K11987; EC 1.14.99.1]
* TRIM71 (112850092): E3 ubiquitin-protein ligase TRIM71 [K12035; EC 2.3.2.27]
* HNRNPK (112868607): heterogeneous nuclear ribonucleoprotein K isoform X1 [K12886]
* TGFB2 (112864785): transforming growth factor beta-2 [K13376]
* SLC7A1 (112860298): solute carrier family 7 (cationic amino acid transporter), member 1 [K13863]
* BAK1 (112861960): bcl-2 homologous antagonist/killer [K14021]
* SLC45A3 (112857861): solute carrier family 45, member 3 [K15379]
* BCL2L11 (112864201): bcl-2-like protein 11 [K16341]
* THBS1 (112855318): thrombospondin-1 [K16857]
* PDCD4 (112854291): programmed cell death protein 4 [K16865]
* TIMP3 (112863666): metalloproteinase inhibitor 3 [K16866]
* SPRY2 (112861331): protein sprouty homolog 2 [K17383]
* PDGFB (112863445): platelet-derived growth factor subunit B [K17386]
* KIF23 (112855534): kinesin family member 23 [K17387]
* CDCA5 (112852026): sororin [K17390]
* IGF2BP1 (112854053): insulin-like growth factor 2 mRNA-binding protein 1 [K17391]
* DNMT3A (112864090): DNA (cytosine-5)-methyltransferase 3A [K17398; EC 2.1.1.37]
* ZFPM2 (112859545): zinc finger protein ZFPM2 [K17442]
* SHC4 (112856265): SHC-transforming protein 4 [K17449]
* E2F1 (112869529): transcription factor E2F1 [K17454]
* BMF (112856138): Bcl-2-modifying factor [K17460]
* RECK (112869351): reversion-inducing-cysteine-rich protein with kazal motifs [K17461]
* PRKCE (112869711): protein kinase C epsilon type [K18050; EC 2.7.11.13]
* PRKCB (112853117): protein kinase C beta type [K19662; EC 2.7.11.13]
* PRKCG (112850908): protein kinase C gamma type [K19663; EC 2.7.11.13]
* NOTCH2 (112865106): Notch 2 [K20994]
* NOTCH3 (112852347): Notch 3 [K20995]
* ZEB2 (112865828): zinc finger E-box-binding homeobox 2 [K23560]
* FOXP1 (112857723): forkhead box protein P1 isoform X1 [K23582]

This pathway is MicroRNAs in cancer - Puma concolor (puma).
KEGG pathway pcoo05206
Class: Human Diseases > Cancer: overview
